MapMan bin: Chromatin organisation > post-translational histone modification > histone methylation > arginine methylation > TDRD3-TOP3B methyl-arginine reader complex > topoisomerase component TOP3b
Species: Solanum lycopersicum
Database: MapMan bin assignment (MapMan store resource 539)
Identifier: 12.3.1.2.3.2
Parent bin: Chromatin organisation > post-translational histone modification > histone methylation > arginine methylation > TDRD3-TOP3B methyl-arginine reader complex

Genes assigned to this bin (1):
- LOC101268032 (DNA topoisomerase 3-beta)
